A KEGG organism pathway
Organism: Acetoanaerobium noterae (Prokaryotes > Bacteria > Clostridia > Acetoanaerobium)
Genes are placed on KEGG's reference pathway by orthology. The organism may not use every step.
Only part of this genome's gene assignments is listed here.

Reactions
  L-Asparagine => L-Aspartate. L-Asparagine + H2O <=> L-Aspartate + Ammonia (R00485, EC 3.5.1.1). Catalysed by L-asparaginase: ansA (ANDSL2_14150).

This pathway is Cyanoamino acid metabolism - Acetoanaerobium noterae.
KEGG pathway anot00460
Class: Metabolism > Metabolism of other amino acids
